Triacylglycerol biosynthesis in Oryza meridionalis

Class: Glycerolipid metabolism. Proteins placed by automatic annotation (unreviewed entries).

Member: diacylglycerol O-acyltransferase (EC 2.3.1.20); long-chain-alcohol O-fatty-acyltransferase (EC 2.3.1.75). Genes: OMERI01G29340 (A0A0E0C891), OMERI05G22540 (A0A0E0DUM8)
  an acyl-CoA + a 1,2-diacyl-sn-glycerol = a triacyl-sn-glycerol + CoA [RHEA:10868]
  a long chain fatty alcohol + a fatty acyl-CoA = a long-chain alcohol wax ester + CoA [RHEA:38443]
Other members. Genes: OMERI05G05780 (A0A0E0DN52), OMERI06G19040 (A0A0E0E2X3)
